A KEGG organism pathway
Organism: Taeniopygia guttata (zebra finch) (Eukaryotes > Animals > Birds > Passeriformes)
The steps and any description are KEGG's general ones. This genome's genes are matched to them by orthology.

Interactions and regulation (reference wiring, genes placed by orthology)
SEC13/SEC31B/SEC31A binds SEC23A group (SEC23A, SEC23B, SEC24C, SEC24D, SEC24A, SEC24B) and SAR1B/SAR1A.
PREB activates SAR1B/SAR1A.
ERO1A/ERO1B activates P4HB group (P4HB, PDIA4, PDIA6, ERP29, TXNDC5).
SVIP inhibits UBXN4 group (UBXN4, UBXN1, UBXN2A, UBXN6, NSFL1C) and NPLOC4.
SVIP binds VCP/116806862 [VCP].
UBXN4 group binds VCP/116806862 [VCP].
NPLOC4 binds VCP/116806862 [VCP] and UFD1.
EIF2AK3 phosphorylates EIF2S1.
EIF2AK3 activates NFE2L2.
EIF2S1 activates ATF4.
WFS1 inhibits ATF6.
ERN2/ERN1 activates TRAF2 and XBP1.
TRAF2 activates MAP3K5.
BCL2 inhibits BAK1.
BAK1 activates CAPN11/100225408 [CAPN2].

Genes
OST4 (100190365): dolichyl-diphosphooligosaccharide---protein glycosyltransferase subunit 4 [K00730]
MOGS (115494857): mannosyl-oligosaccharide glucosidase [K01228; EC 3.2.1.106]
MAN1A2 (100220181): mannosyl-oligosaccharide 1,2-alpha-mannosidase IB [K01230; EC 3.2.1.113]
MAN1C1 (100221810): mannosyl-oligosaccharide 1,2-alpha-mannosidase IC [K01230; EC 3.2.1.113]
MAN1A1 (100232070): mannosyl-oligosaccharide 1,2-alpha-mannosidase IA [K01230; EC 3.2.1.113]
CAPN11 (100232236): calpain-11 [K01367; EC 3.4.22.52]
NGLY1 (100228315): peptide-N4-(N-acetyl-beta-glucosaminyl)asparagine amidase [K01456; EC 3.5.1.52]
BCL2 (100224888): apoptosis regulator Bcl-2 isoform X2 [K02161]
SKP1 (100225726): S-phase kinase-associated protein 1 [K03094]
TRAF2 (100223400): TNF receptor-associated factor 2 isoform X1 [K03173; EC 2.3.2.27]
EIF2S1 (100190668): eukaryotic translation initiation factor 2 subunit 1 [K03237]
HSPA8 (100228250): heat shock cognate 71 kDa protein [K03283]
CUL1 (100223849): cullin-1 [K03347]
100225408: calpain-2 catalytic subunit [K03853; EC 3.4.22.53]
RBX1 (100190092): E3 ubiquitin-protein ligase RBX1 [K03868; EC 2.3.2.32]
HSP90AA1 (100226844): heat shock protein HSP 90-alpha [K04079]
HSP90AB1 (100232232): LOW QUALITY PROTEIN: heat shock protein HSP 90-beta [K04079]
ATF4 (100190733): cyclic AMP-dependent transcription factor ATF-4 [K04374]
MAP3K5 (100224192): mitogen-activated protein kinase kinase kinase 5 [K04426; EC 2.7.11.25]
MAPK8 (100220867): mitogen-activated protein kinase 8 isoform X1 [K04440; EC 2.7.11.24]
MAPK10 (100223519): mitogen-activated protein kinase 10 isoform X1 [K04440; EC 2.7.11.24]
MAPK9 (100225285): mitogen-activated protein kinase 9 isoform X1 [K04440; EC 2.7.11.24]
UBQLN1 (100220063): ubiquilin-1 isoform X1 [K04523]
UBQLN4 (100224926): ubiquilin-4 isoform X1 [K04523]
UBE2J2 (100222187): ubiquitin-conjugating enzyme E2 J2 [K04554; EC 2.3.2.23]
UBE2G2 (100223415): ubiquitin-conjugating enzyme E2 G2 isoform X2 [K04555; EC 2.3.2.23]
PRKN (100221229): E3 ubiquitin-protein ligase parkin isoform X1 [K04556; EC 2.3.2.31]
GANAB (115492032): mannosyl-oligosaccharide alpha-1,3-glucosidase [K05546; EC 3.2.1.207]
NFE2L2 (100230370): nuclear factor erythroid 2-related factor 2 isoform X2 [K05638]
UBE2D1 (100221279): ubiquitin-conjugating enzyme E2 D1 isoform X1 [K06689; EC 2.3.2.23]
UBE2D2 (100227709): ubiquitin-conjugating enzyme E2 D2 [K06689; EC 2.3.2.23]
UBE2D3 (105759215): ubiquitin-conjugating enzyme E2 D3 isoform X2 [K06689; EC 2.3.2.23]
STT3B (100225468): dolichyl-diphosphooligosaccharide---protein glycosyltransferase [K07151; EC 2.4.99.18]
STT3A (100230089): dolichyl-diphosphooligosaccharide---protein glycosyltransferase [K07151; EC 2.4.99.18]
SEC61G (100220928): protein transport protein Sec61 subunit gamma isoform X2 [K07342]
MBTPS2 (100221191): membrane-bound transcription factor site-2 protease isoform X1 [K07765; EC 3.4.24.85]
SAR1B (100190493): GTP-binding protein SAR1b [K07953; EC 3.6.5.-]
SAR1A (100225415): GTP-binding protein SAR1a [K07953; EC 3.6.5.-]
CANX (100221388): calnexin [K08054]
PDIA3 (101234078): protein disulfide-isomerase A3 [K08056; EC 5.3.4.1]
CALR (100190479): calreticulin [K08057]
PRKCSH (115491602): protein kinase C substrate 80K-H [K08288]
MBTPS1 (100232413): membrane-bound transcription factor site-1 protease [K08653; EC 3.4.21.112]
ERN2 (100224514): serine/threonine-protein kinase/endoribonuclease IRE2 isoform X1 [K08852; EC 2.7.11.1, 3.1.26.-]
ERN1 (100226753): serine/threonine-protein kinase/endoribonuclease IRE1 isoform X1 [K08852; EC 2.7.11.1, 3.1.26.-]
EIF2AK3 (100223479): eukaryotic translation initiation factor 2-alpha kinase 3 [K08860; EC 2.7.11.1]
XBP1 (100225681): X-box-binding protein 1 [K09027]
ATF6 (100228575): cyclic AMP-dependent transcription factor ATF-6 alpha isoform X1 [K09054]
SEC61B (100190240): protein transport protein Sec61 subunit beta [K09481]
HSPH1 (100224462): heat shock protein 105 kDa [K09485]
HYOU1 (100217698): hypoxia up-regulated protein 1 [K09486]
HSP90B1 (100232043): endoplasmin [K09487]
HSPA5 (100218236): endoplasmic reticulum chaperone BiP [K09490; EC 5.6.1.10]
DNAJA1 (100190367): dnaJ homolog subfamily A member 1 [K09502]
105759762: dnaJ homolog subfamily A member 1 [K09502]
DNAJA2 (100218980): dnaJ homolog subfamily A member 2 [K09503]
DNAJB1 (100219728): dnaJ homolog subfamily B member 1 [K09507]
DNAJB2 (100229330): dnaJ homolog subfamily B member 2 isoform X3 [K09508]
DNAJB11 (100217667): dnaJ homolog subfamily B member 11 [K09517]
DNAJB12 (100226454): dnaJ homolog subfamily B member 12 [K09518]
DNAJC1 (100228659): dnaJ homolog subfamily C member 1 [K09521]
DNAJC3 (100221840): dnaJ homolog subfamily C member 3 [K09523]
DNAJC5 (100221029): dnaJ homolog subfamily C member 5 [K09525]
DNAJC5G (100224335): dnaJ homolog subfamily C member 5G [K09525]
DNAJC5B (100227850): dnaJ homolog subfamily C member 5B [K09525]
DNAJC10 (100232301): dnaJ homolog subfamily C member 10 [K09530; EC 1.8.4.-]
SEC63 (100232120): translocation protein SEC63 homolog [K09540]
CRYAA (100223182): alpha-crystallin A chain [K09541]
CRYAB (100230097): alpha-crystallin B chain isoform X1 [K09542]
BAG1 (100219530): BAG family molecular chaperone regulator 1 isoform X2 [K09555]
BAG2 (100190641): BAG family molecular chaperone regulator 2 [K09556]
STUB1 (100218746): E3 ubiquitin-protein ligase CHIP [K09561; EC 2.3.2.27]
P4HB (100222032): protein disulfide-isomerase [K09580; EC 5.3.4.1]
PDIA4 (100229535): protein disulfide-isomerase A4 isoform X1 [K09582; EC 5.3.4.1]
PDIA6 (100229780): protein disulfide-isomerase A6 [K09584; EC 5.3.4.1]
ERP29 (100221857): endoplasmic reticulum resident protein 29 [K09586]
100220399: protein ERGIC-53 isoform X1 [K10080]
116807022: protein ERGIC-53-like isoform X1 [K10080]
LMAN2 (100190273): vesicular integral-membrane protein VIP36 precursor [K10082]
EDEM1 (100223330): ER degradation enhancer, mannosidase alpha-like 1 [K10084]
EDEM2 (100229646): ER degradation enhancer, mannosidase alpha-like 2 [K10085]
EDEM3 (100230603): ER degradation enhancer, mannosidase alpha-like 3 [K10086]
FBXO2 (100222568): F-box only protein 2 isoform X1 [K10099]
FBXO44 (100229266): F-box only protein 6 isoform X1 [K10100]
UBE2G1 (100230028): ubiquitin-conjugating enzyme E2 G1 isoform X1 [K10575; EC 2.3.2.23]
UBE2J1 (100217701): ubiquitin-conjugating enzyme E2 J1 isoform X1 [K10578; EC 2.3.2.23]
UBE4B (100230889): ubiquitin conjugation factor E4 B isoform X3 [K10597; EC 2.3.2.27]
SYVN1 (115492058): E3 ubiquitin-protein ligase synoviolin isoform X1 [K10601; EC 2.3.2.27]
AMFR (100229415): E3 ubiquitin-protein ligase AMFR [K10636; EC 2.3.2.36]
MARCHF6 (100224769): E3 ubiquitin-protein ligase MARCH6 isoform X1 [K10661; EC 2.3.2.27]
RNF185 (100190044): E3 ubiquitin-protein ligase RNF185 [K10666; EC 2.3.2.27]
RAD23B (100219390): UV excision repair protein RAD23 [K10839]
RAD23A (105759737): UV excision repair protein RAD23 [K10839]
ERO1A (115490549): ERO1-like protein alpha [K10950; EC 1.8.4.-]
SEC61A2 (100230635): protein transport protein Sec61 subunit alpha isoform X1 [K10956]
SEC61A1 (100232642): protein transport protein Sec61 subunit alpha [K10956]
ERO1B (100226016): ERO1-like protein beta [K10976; EC 1.8.4.-]
DERL1 (100226428): Derlin-1 [K11519]
UGGT1 (100221505): UDP-glucose:glycoprotein glucosyltransferase [K11718; EC 2.4.1.-]
UGGT2 (100224753): UDP-glucose:glycoprotein glucosyltransferase [K11718; EC 2.4.1.-]
ATXN3 (100229623): ataxin-3 [K11863; EC 3.4.22.-]
SEC62 (100228841): translocation protein SEC62 [K12275]
RPN1 (100230761): dolichyl-diphosphooligosaccharide---protein glycosyltransferase subunit 1 (ribophorin I) [K12666]
RPN2 (100221023): dolichyl-diphosphooligosaccharide---protein glycosyltransferase subunit 2 (ribophorin II) [K12667]
DAD1 (100190043): dolichyl-diphosphooligosaccharide---protein glycosyltransferase subunit DAD1/OST2 [K12668]
DDOST (100232145): dolichyl-diphosphooligosaccharide---protein glycosyltransferase subunit DDOST/WBP1 [K12670]
SSR1 (100225787): translocon-associated protein subunit alpha isoform X3 [K13249]
100190115: putative signal sequence receptor beta variant 2 precursor [K13250]
100229898: translocon-associated protein subunit beta-like precursor [K13250]
116806633: translocon-associated protein subunit beta-like [K13250]
SSR3 (100190184): translocon-associated protein subunit gamma [K13251]
VCP (100225249): transitional endoplasmic reticulum ATPase [K13525]
116806862: transitional endoplasmic reticulum ATPase-like [K13525]
YOD1 (101233770): ubiquitin thioesterase OTU1 [K13719; EC 3.1.2.-]
TXNDC5 (100230544): thioredoxin domain-containing protein 5 [K13984; EC 5.3.4.1]
DERL3 (100190262): Derlin-2/3 [K13989]
DERL2 (100227167): Derlin-2/3 [K13989]
CKAP4 (100222454): cytoskeleton-associated protein 4 [K13999]
RRBP1 (100225821): ribosome-binding protein 1 [K14000]
SIL1 (100232187): nucleotide exchange factor SIL1 [K14001]
PREB (115494674): prolactin regulatory element-binding protein isoform X1 [K14003]
SEC13 (100225299): protein SEC13 homolog [K14004]
SEC31B (100218409): protein transport protein Sec31B isoform X1 [K14005]
SEC31A (100227372): protein transport protein Sec31A isoform X1 [K14005]
SEC23A (100220967): protein transport protein Sec23A [K14006]
SEC23B (100222913): protein transport protein Sec23B [K14006]
SEC24C (100224134): protein transport protein Sec24C isoform X1 [K14007]
SEC24D (100226831): protein transport protein Sec24D isoform X3 [K14007]
SEC24A (100228680): protein transport protein Sec24A [K14007]
SEC24B (100232172): protein transport protein Sec24B isoform X1 [K14007]
ERLEC1 (100232562): endoplasmic reticulum lectin 1 [K14008]
TRAM1 (100227940): translocating chain-associated membrane protein 1 [K14010]
UBXN6 (100229982): UBX domain-containing protein 6 [K14011]
NSFL1C (100190589): NSFL1 cofactor p47 [K14012]
SVIP (100218468): small VCP/p97-interacting protein [K14014]
NPLOC4 (100224052): nuclear protein localization protein 4 [K14015]
UFD1 (100222855): ubiquitin fusion degradation protein 1 [K14016]
PLAA (100231266): phospholipase A-2-activating protein [K14018]
WFS1 (100231376): wolfamin [K14020]
BAK1 (100221739): bcl-2 homologous antagonist/killer isoform X2 [K14021]
SELENOS (100190272): selenoprotein S [K14025]
SEL1L (100231514): SEL1 protein [K14026]
HERPUD1 (100222173): homocysteine-responsive endoplasmic reticulum-resident ubiquitin-like domain member 1 protein [K14027]
TUSC3 (100190471): tumor suppressor candidate 3 precursor [K19478]
MAGT1 (100226591): magnesium transporter protein 1 [K19478]
MAN1B1 (100223461): endoplasmic reticulum mannosyl-oligosaccharide 1,2-alpha-mannosidase isoform X1 [K23741; EC 3.2.1.209]
UBXN4 (100217482): UBX domain-containing protein 1/4 [K24348]
UBXN1 (115492006): UBX domain-containing protein 1/4 [K24348]
UBXN2A (100226596): UBX domain-containing protein 2A [K24349]
OSTC (100222627): oligosaccharyltransferase complex subunit OSTC [K26501]
TMEM258 (100218167): transmembrane protein 258 [K26502]
KRTCAP2 (115498469): dolichyl-diphosphooligosaccharide--protein glycosyltransferase subunit KCP2 [K28202]

The pathway described above: Protein processing in endoplasmic reticulum - Taeniopygia guttata (zebra finch)
KEGG pathway tgu04141
Class: Genetic Information Processing > Folding, sorting and degradation

The endoplasmic reticulum (ER) is a subcellular organelle where proteins are folded with the help of lumenal chaperones. Newly synthesized peptides enter the ER via the sec61 pore and are glycosylated. Correctly folded proteins are packaged into transport vesicles that shuttle them to the Golgi complex. Misfolded proteins are retained within the ER lumen in complex with molecular chaperones. Proteins that are terminally misfolded bind to BiP and are directed toward degradation through the proteasome in a process called ER-associated degradation (ERAD). Accumulation of misfolded proteins in the ER causes ER stress and activates a signaling pathway called the unfolded protein response (UPR). In certain severe situations, however, the protective mechanisms activated by the UPR are not sufficient to restore normal ER function and cells die by apoptosis.
